phytyl diphosphate biosynthesis

Organism: Brassica rapa FPsc
Source: Brapa_FPscCyc table of 20180702 (computationally predicted pathway/genome database)

Reactions in order:
1. geranylgeranyl diphosphate + NADPH + H+ => dihydrogeranylgeranyl diphosphate + NADP+ (EC 1.3.1; RXN-7658)
   enzyme: geranylgeranyl diphosphate reductase, encoded by Brara.B02126, Brara.G03173
2. dihydrogeranylgeranyl diphosphate + NADPH + H+ => tetrahydrogeranylgeranyl diphosphate + NADP+ (EC 1.3.1; RXN-7659)
   enzyme: dihydrogeranylgeranyl diphosphate reductase, encoded by Brara.B02126, Brara.G03173
3. tetrahydrogeranylgeranyl diphosphate + NADPH + H+ => phytyl diphosphate + NADP+ (EC 1.3.1; RXN-7660)
   enzyme: tetrahydrogeranylgeranyl diphosphate reductase, encoded by Brara.B02126, Brara.G03173

Genes (2): Brara.B02126, Brara.G03173

Identifier: PWY-5063
Synonyms: phytyl pyrophosphate biosynthesis; phytyl-PP biosynthesis
Pathway class: Phytyl Diphosphate Biosynthesis
Part of: superpathway of phylloquinol biosynthesis
Linked pathways: phytyl diphosphate -> chlorophyll a biosynthesis I -> vitamin E biosynthesis (tocopherols) -> phylloquinol biosynthesis
Evidence in the reference record: author statement, computational
References: PMID 15568974

Summary (from the reference record of this pathway):
General information: The phytyl chain is an essential component in the structure of the diverse group of prenyllipids such as chlorophylls, tocopherols and phylloquinone [PMID 9492312]. The phytyl chain allows for the insertion of those compounds into the hydrophobic core of membranes such as the plastid membrane of chloroplasts and etioplasts. Two date, in the case of the formation of chlorophylls, two pathways of prenylation have been considered: a) the first concerns the prenylation of chlorophyllide a with geranylgeranyl diphosphate (GGPP) to form geranylgeranyl-chlorophyllide a, this latter being then converted through several successive steps of reduction to form chlorophyll a (see chlorophyll a biosynthesis II), and b) the second first converts geranylgeranyl diphosphate to phytyl diphosphate (phyPP, this pathway), this latter compound being prenylated to chlorophyllide a to form chlorophyll a. The former route was detected in plant etioplasts [PMID 7408876], whilst the second was reported in chloroplasts (where tocopherol [PMID 7447462] and phylloquinone [PMID 7274213] also appear to be using route of prenylation using preformed phyPP). Enzyme information: In Arabidopsis thaliana a multifunctional enzyme was shown to be able to catalyze the multiple reduction steps in both routes: GGPP to phyPP as well as GG-chlorophyllide a to chlorophyll a [PMID 9492312].
